Pathway: Steroid biosynthesis - Sphingobium chlorophenolicum
KEGG pathway sch00100
Organism: Sphingobium chlorophenolicum (Prokaryotes > Bacteria > Alphaproteobacteria > Sphingobium)
Genes are placed on KEGG's reference pathway by orthology. The organism may not use every step.
Class: Metabolism > Lipid metabolism

Reactions
Delta7-Avenasterol => 5-Dehydroavenasterol. Delta7-Avenasterol + 2 Ferrocytochrome b5 + Oxygen + 2 H+ <=> 5-Dehydroavenasterol + 2 Ferricytochrome b5 + 2 H2O (R07486, EC 1.14.19.20). Catalysed by Delta7-sterol 5-desaturase: Sphch_2837.
Episterol => 5-Dehydroepisterol. Episterol + 2 Ferrocytochrome b5 + Oxygen + 2 H+ <=> 5-Dehydroepisterol + 2 Ferricytochrome b5 + 2 H2O (R07491, EC 1.14.19.20). Catalysed by Delta7-sterol 5-desaturase: Sphch_2837.
Lathosterol => 7-Dehydrocholesterol. Lathosterol + 2 Ferrocytochrome b5 + Oxygen + 2 H+ <=> 7-Dehydrocholesterol + 2 Ferricytochrome b5 + 2 H2O (R07215, EC 1.14.19.20). Catalysed by Delta7-sterol 5-desaturase: Sphch_2837.
Episterol => 5,7,24(28)-Ergostatrienol. Episterol + 2 Ferrocytochrome b5 + Oxygen + 2 H+ <=> 5,7,24(28)-Ergostatrienol + 2 Ferricytochrome b5 + 2 H2O (R07505). Catalysed by Delta7-sterol 5-desaturase: Sphch_2837.
